Organism: Salvia hispanica

Inferred computationally, by protein orthology, from the curated rice pathway; names of forms and residue numbers follow that pathway's proteins.

Steps in order:

Step 1. Xylose isomerase
Reaction: D-xylose => D-xylulose
Location: cytosol
Enzyme or catalyst: g43207, xylose isomerase activity (EC 5.3.1.5)
Where:
  D-xylose = aldehydo-D-xylose
Followed by: step 2

Step 2. Xylulokinase
Reaction: ATP + D-xylulose => ADP + D-xylulose 5-phosphate + H+
Location: cytosol
Enzyme or catalyst: g21034, D-xylulokinase activity (EC 2.7.1.17)

Participating genes (2): g21034, g43207

Name of the pathway: Xylose degradation
Plant Reactome R-SHI-1119451

Parent pathway: Carbohydrate metabolism